FMN biosynthesis in Paeniglutamicibacter gangotriensis Lz1y

Class: Cofactor biosynthesis. Proteins placed by automatic annotation (unreviewed entries).

Sub-pathway: FMN from riboflavin (ATP route)
Step 1 of 1: riboflavin kinase (EC 2.7.1.26); FAD synthase (EC 2.7.7.2). Genes: ADIAG_01153 (M7NKT4)
  riboflavin + ATP = FMN + ADP + H(+) [RHEA:14357]
  FMN + ATP + H(+) = FAD + diphosphate [RHEA:17237]
